Pyruvate metabolism in Streptomyces clavuligerus F613 1
Subsystem of EMBL GEMs Streptomyces clavuligerus F613 1, a genome-scale metabolic model of Streptomyces clavuligerus F613 1. It holds 11 reactions and 11 genes.
The model file names no subsystems; reactions are grouped by the subsystem or pathway that their identifiers have in BiGG, VMH, KEGG or MetaCyc, so a group may be only a fragment of its pathway.

reaction | equation | compartment | EC | gene rule | PMID
ACKr: Acetate kinase | Acetate + ATP ⇌ Acetyl phosphate + ADP | cytosol | 2.7.2.15 | CRV15_RS06915 | -
PTAr: Phosphotransacetylase | Acetyl-CoA + Phosphate ⇌ Acetyl phosphate + CoA | cytosol | 2.3.1.8 | pta | -
ACS: Acetyl-CoA synthetase | Acetate + ATP + CoA → Acetyl-CoA + AMP + Diphosphate | cytosol | 6.2.1.1 | acs or CRV15_RS25075 | -
ALR3: Aldose reductase (acetol) | Acetol + H+ + NADPH → (S)-Propane-1,2-diol + NADP+ | cytosol | - | - | -
LALDO: D-Lactaldehyde NAD+ oxidoreductase (glutathione-formylating) | Reduced glutathione + D-Lactaldehyde + NAD+ ⇌ H+ + (R)-S-Lactoylglutathione + NADH | cytosol | - | CRV15_RS11310 | -
OAADC: Oxaloacetate decarboxylase | H+ + Oxaloacetate → CO2 + Pyruvate | cytosol | 4.1.1.3 | eda | -
PFOR: Pyruvate flavodoxin oxidoreductase | CoA + H+ + Pyruvate + Flavodoxin (oxidized) - obsolete → Acetyl-CoA + CO2 + Flavodoxin (reduced) - obsolete | cytosol | 1.2.7.-, 1.2.7.1 | CRV15_RS20825 and CRV15_RS23955 | -
POR5: Pyruvate synthase | CoA + 2 Flavodoxin semi oxidized + Pyruvate → Acetyl-CoA + CO2 + 2 Flavodoxin reduced + H+ | cytosol | - | - | -
PYRDC: Pyruvate decarboxylase | H+ + Pyruvate → Acetaldehyde + CO2 | cytosol | 4.1.1.1 | CRV15_RS11310 | -
ALCD2ir: Alcohol dehydrogenase  reverse rxn  acetaldehyde   ethanol | Acetaldehyde + H+ + NADH → Ethanol + NAD+ | cytosol | 1.1.1.71 | CRV15_RS31610 | -
ALCD2x: Alcohol dehydrogenase (ethanol) | Ethanol + NAD+ ⇌ Acetaldehyde + H+ + NADH | cytosol | 1.1.1.71 | CRV15_RS31610 or CRV15_RS11310 or CRV15_RS19015 or CRV15_RS20690 | -